Fatty Acid Degradation in Derxia gummosa DSM 723
Subsystem of EMBL GEMs Derxia gummosa DSM 723, a genome-scale metabolic model of Derxia gummosa DSM 723. It holds 3 reactions and 3 genes.
The model file names no subsystems; reactions are grouped by the subsystem or pathway that their identifiers have in BiGG, VMH, KEGG or MetaCyc, so a group may be only a fragment of its pathway.

1. Acyl-CoA dehydrogenase (butanoyl-CoA) (ACOAD1), EC 1.3.99.2
   Crotonoyl-CoA + H+ + NADH -> Butanoyl-CoA + NAD+  (cytosol)
   Genes: WP_028311591.1 or WP_084544984.1

2. Acyl-CoA dehydrogenase (hexanoyl-CoA) (ACOAD2), EC 1.3.1.44
   H+ + Trans-Hex-2-enoyl-CoA + NADH -> Hexanoyl-CoA (n-C6:0CoA) + NAD+  (cytosol)
   Genes: WP_028311591.1

3. Fatty acid  CoA ligase  tetradecanoate (FACOAL140)
   ATP + CoA + Tetradecanoate (n-C14:0) -> AMP + Diphosphate + Tetradecanoyl-CoA (n-C14:0CoA)  (cytosol)
   Genes: WP_028310635.1